DTTP biosynthesis in Streptomyces pristinaespiralis ATCC 25486

Class: Pyrimidine metabolism. Proteins placed by automatic annotation (unreviewed entries).

Member: thymidylate synthase (FAD) (EC 2.1.1.148). Genes: thyX (SSDG_03747, B5HEV0)
  dUMP + (6R)-5,10-methylene-5,6,7,8-tetrahydrofolate + NADPH + H(+) = dTMP + (6S)-5,6,7,8-tetrahydrofolate + NADP(+) [RHEA:29043]
